Pathway: Hormone signaling - Bactrocera oleae (olive fruit fly)
KEGG pathway bod04081
Organism: Bactrocera oleae (olive fruit fly) (Eukaryotes > Animals > Insects > Diptera)
Genes are placed on KEGG's reference pathway by orthology. The organism may not use every step.
Class: Environmental Information Processing > Signaling molecules and interaction

Interactions and regulation (reference wiring, genes placed by orthology):
- Key: -> activation, -| inhibition, => induced expression, =| repressed expression, --- binding, -+- dissociation, ..> indirect effect, -/- lost interaction, ... state change.
- Gbeta13F group (Gbeta13F, Gbeta5, Ggamma30A, 106621302 [GNAQ], 106621305 [GNAQ], 106621306 [GNAQ]) -> norpA/Plc21C
- Urodilatin -> 106614752 [NPR1]/106622953 [NPR1]
- 106614752 [NPR1]/106622953 [NPR1] -> 3',5'-Cyclic GMP
- 3',5'-Cyclic GMP -> Pkg21D/106615054 [PRKG1]
- Dh44-R2/Dh44-R1 -> Gbeta13F group; Galphai group (Galphai, Galphao, Gbeta13F, Gbeta5, Ggamma30A); Galphas group (Galphas, Gbeta13F, Gbeta5, Ggamma30A)
- Galphas group -> rut group (rut, Ac76E, Ac3, Ac78C, Ac13E)
- rut group -> 3',5'-Cyclic AMP
- 3',5'-Cyclic AMP -> Pka-C1
- Galphai group -| rut group
- Dopamine -> Dop1R1; Dop2R; the complex of Dop1R1 + Dop2R
- Dop2R -> Galphai group
- Dop1R1 -> Galphas group
- Dop1R1 -> Gbeta13F group
- Dop1R1 --- Dop2R
- Galphai group -> Nos/106620796 [NOS1]
- InR -> 118680929 [IRS1] group (118680929 [IRS1], 138856089 [IRS1], 138856225 [IRS1], 138856429 [IRS1])
- 118680929 [IRS1] group -> Pi3K92E/Pi3K21B
- Lgr1 -> Galphas group; Gbeta13F group
- hop -> 106617283 [STAT5B]/106617302 [STAT5B]
- 3',5'-Cyclic AMP -> Epac
- 106616674 [CCKAR]/106616675 [CCKAR] -> Gbeta13F group; cta group (cta, Gbeta13F, Gbeta5, Ggamma30A)
- cta group -> Rho1
- Src64B -> Pi3K92E/Pi3K21B

Genes:
- 106621302: G protein alpha q subunit isoform X1 [K04634]
- 106621305: guanine nucleotide-binding protein G(q) subunit alpha [K04634]
- 106621306: G protein alpha q subunit [K04634]
- Gbeta13F (118681293): guanine nucleotide-binding protein subunit beta-1 [K04536]
- Gbeta5 (106618477): guanine nucleotide-binding protein subunit beta-5 [K04539]
- Ggamma30A (106621267): guanine nucleotide-binding protein subunit gamma-e [K04547]
- norpA (106619638): 1-phosphatidylinositol 4,5-bisphosphate phosphodiesterase isoform X1 [K05858; EC 3.1.4.11]
- Plc21C (106619837): 1-phosphatidylinositol 4,5-bisphosphate phosphodiesterase classes I and II isoform X1 [K05858; EC 3.1.4.11]
- Galphas (118683222): guanine nucleotide-binding protein G(s) subunit alpha isoform X1 [K04632]
- rut (106625393): Ca(2+)/calmodulin-responsive adenylate cyclase isoform X1 [K08041; EC 4.6.1.1]
- Ac76E (106621071): adenylate cyclase type 2 isoform X2 [K08042; EC 4.6.1.1]
- Ac3 (106627089): adenylate cyclase type 3 [K08043; EC 4.6.1.1]
- Ac78C (106622843): adenylyl cyclase 78C isoform X1 [K08048; EC 4.6.1.1]
- Ac13E (106627061): adenylate cyclase type 9 isoform X1 [K08049; EC 4.6.1.1]
- Pka-C1 (106623618): cAMP-dependent protein kinase catalytic subunit 1 isoform X2 [K04345; EC 2.7.11.11]
- Galphai (106625893): G protein alpha i subunit [K04630]
- Galphao (106622750): G protein alpha o subunit isoform X1 [K04534]
- Dh44-R2 (106621407): diuretic hormone receptor isoform X1 [K04578]
- Dh44-R1 (106625976): diuretic hormone receptor isoform X1 [K04578]
- Lgr1 (106622289): follicle-stimulating hormone receptor isoform X1 [K04249]
- hop (106627015): tyrosine-protein kinase hopscotch [K04447; EC 2.7.10.2]
- 106617283: signal transducer and transcription activator-like [K11224]
- 106617302: signal transducer and transcription activator isoform X8 [K11224]
- Epac (106617320): rap guanine nucleotide exchange factor 4 isoform X3 [K04351]
- Src64B (106626167): tyrosine-protein kinase Src64B [K05704; EC 2.7.10.2]
- 106614752: atrial natriuretic peptide receptor 1 [K12323; EC 4.6.1.2]
- 106622953: atrial natriuretic peptide receptor 1 [K12323; EC 4.6.1.2]
- 106615054: cGMP-dependent protein kinase 1 isoform X3 [K07376; EC 2.7.11.12]
- Pkg21D (106625118): cGMP-dependent protein kinase, isozyme 1 [K07376; EC 2.7.11.12]
- Dop1R1 (106619266): dopamine receptor 1 isoform X1 [K04144]
- Dop2R (106616691): dopamine D2-like receptor isoform X1 [K04145]
- 106620796: nitric oxide synthase isoform X1 [K13240; EC 1.14.13.39]
- Nos (106621192): nitric oxide synthase isoform X1 [K13240; EC 1.14.13.39]
- InR (106616531): insulin-like receptor [K05087; EC 2.7.10.1]
- 118680929: insulin receptor substrate 1-like [K16172]
- 138856089: insulin receptor substrate 1-like [K16172]
- 138856225: insulin receptor substrate 1-like [K16172]
- 138856429: insulin receptor substrate 1-like [K16172]
- Pi3K92E (106616167): phosphatidylinositol 4,5-bisphosphate 3-kinase catalytic subunit delta isoform [K00922; EC 2.7.1.153]
- Pi3K21B (106614981): phosphatidylinositol 3-kinase regulatory subunit gamma [K02649]
- 106617457: insulin [K04526]
- 106617580: LIRP [K04526]
- 106617597: probable insulin-like peptide 1 [K04526]
- 106617599: probable insulin-like peptide 5 [K04526]
- cta (106616482): guanine nucleotide-binding protein subunit alpha homolog [K04346]
- Rho1 (106614201): ras-like GTP-binding protein Rho1 [K04513]
- 106616674: uncharacterized protein [K04194]
- 106616675: cholecystokinin receptor-like [K04194]
- 106624508: gastrin/cholecystokinin type
- sax (106627865): activin receptor type-1 isoform X1 [K04675; EC 2.7.11.30]
- tkv (106616764): bone morphogenetic protein receptor type-1B isoform X2 [K13578; EC 2.7.11.30]
- Mad (106625452): protein mothers against dpp isoform X1 [K04676]
- AdipoR (106622628): adiponectin receptor protein isoform X1 [K07297]
- Lkb1 (106617634): serine/threonine-protein kinase stk11 isoform X1 [K07298; EC 2.7.11.1]
